Organism: Rubrimonas cliftonensis. Proteins placed by automatic annotation (unreviewed entries).

Sub-pathway: sirohydrochlorin from precorrin-2
Step 1 of 1: precorrin-2 dehydrogenase (EC 1.3.1.76). Genes: SAMN05444370_106104 (A0A1H4BYA2)
  precorrin-2 + NAD(+) = sirohydrochlorin + NADH + 2 H(+) [RHEA:15613]

Not placed at a step:
Other members. Genes: SAMN05444370_13025 (A0A1H4FXA7)

Pathway: siroheme biosynthesis (porphyrin-containing compound metabolism) in Rubrimonas cliftonensis.
